Organism: Litoreibacter ponti. Proteins placed by automatic annotation (unreviewed entries).

Member: phosphatidylglycerol--prolipoprotein diacylglyceryl transferase (EC 2.5.1.145). Genes: lgt (C8N43_3173, A0A2T6BE73)
  L-cysteinyl-[prolipoprotein] + a 1,2-diacyl-sn-glycero-3-phospho-(1'-sn-glycerol) = an S-1,2-diacyl-sn-glyceryl-L-cysteinyl-[prolipoprotein] + sn-glycerol 1-phosphate + H(+) [RHEA:56712]

Pathway: lipoprotein biosynthesis (diacylglyceryl transfer) (protein modification) in Litoreibacter ponti.
